Histidine metabolism in Tissierella praeacuta DSM 18095
Subsystem of EMBL GEMs Tissierella praeacuta DSM 18095, a genome-scale metabolic model of Tissierella praeacuta DSM 18095. It holds 14 reactions and 15 genes.
The model file names no subsystems; reactions are grouped by the subsystem or pathway that their identifiers have in BiGG, VMH, KEGG or MetaCyc, so a group may be only a fragment of its pathway.

1. Allantoate amidinohydrolase  reversible (ALLTAHr), EC 3.5.3.4
   Allantoate + H2O <=> (-)-Ureidoglycolate + Urea  (cytosol)
   Genes: allC [WP_072975847_1]

2. N-Formyl-L-glutamate amidohydrolase (NFORGLUAH), EC 3.5.1.68
   H2O + N-Formyl-L-glutamate => Formate + L-Glutamate + 2 H+  (cytosol)
   Genes: DYH41_RS12240 [WP_072976635_1]

3. Histidinol-phosphate transaminase (HSTPT), EC 2.6.1.9
   L-Glutamate + 3-(Imidazol-4-yl)-2-oxopropyl phosphate => 2-Oxoglutarate + L-Histidinol phosphate  (cytosol)
   Genes: hisC [WP_084725105_1]

4. Histidinol-phosphatase (HISTP), EC 3.1.3.15
   H2O + L-Histidinol phosphate => L-Histidinol + Phosphate  (cytosol)
   Genes: hisB [WP_072973047_1] or DYH41_RS03385 [WP_072975566_1] or DYH41_RS08780 [WP_072977141_1]

5. Histidinol dehydrogenase (HISTD), EC 1.1.1.23
   H2O + L-Histidinol + 2 Nicotinamide adenine dinucleotide => 3 H+ + L-Histidine + 2 Nicotinamide adenine dinucleotide - reduced  (cytosol)
   Genes: hisD [WP_072973045_1]

6. Histidase r (HISDr), EC 4.3.1.3
   L-Histidine => Ammonium + Urocanate  (cytosol)
   Genes: hutH [WP_072977157_1]

7. Urocanase (URCN), EC 4.2.1.49
   H2O + Urocanate => 4-Imidazolone-5-propanoate  (cytosol)
   Genes: hutU [WP_072977159_1]

8. Imidazolonepropionase (IZPN), EC 3.5.2.7
   H2O + 4-Imidazolone-5-propanoate => H+ + N-Formimidoyl-L-glutamate  (cytosol)
   Genes: DYH41_RS02890 [WP_072976474_1] or hutI [WP_072977165_1]

9. 1-(5-phosphoribosyl)-5-[(5-phosphoribosylamino)methylideneamino)imidazole-4-carboxamide isomerase (PRMICI), EC 5.3.1.16
   1-(5-Phosphoribosyl)-5-[(5-phosphoribosylamino)methylideneamino]imidazole-4-carboxamide <=> 5-[(5-phospho-1-deoxyribulos-1-ylamino)methylideneamino]-1-(5-phosphoribosyl)imidazole-4-carboxamide  (cytosol)
   Genes: hisA [WP_072973049_1]

10. Imidazole-glycerol-3-phosphate synthase (IG3PS), EC 4.1.3.-
   L-Glutamine + 5-[(5-phospho-1-deoxyribulos-1-ylamino)methylideneamino]-1-(5-phosphoribosyl)imidazole-4-carboxamide => 5-Amino-1-(5-Phospho-D-ribosyl)imidazole-4-carboxamide + D-erythro-1-(Imidazol-4-yl)glycerol 3-phosphate + L-Glutamate + H+  (cytosol)

11. Imidazoleglycerol-phosphate dehydratase (IGPDH), EC 4.2.1.19
   D-erythro-1-(Imidazol-4-yl)glycerol 3-phosphate => H2O + 3-(Imidazol-4-yl)-2-oxopropyl phosphate  (cytosol)
   Genes: hisB [WP_072973047_1]

12. Phosphoribosylpyrophosphate synthetase (PRPPS), EC 2.7.6.1
   ATP + Alpha-D-Ribose 5-phosphate <=> AMP + H+ + 5-Phospho-alpha-D-ribose 1-diphosphate  (cytosol)
   Genes: DYH41_RS12475 [WP_072974208_1]

13. ATP phosphoribosyltransferase (ATPPRT), EC 2.4.2.17
   ATP + 5-Phospho-alpha-D-ribose 1-diphosphate => Diphosphate + 1-(5-Phosphoribosyl)-ATP  (cytosol)
   Genes: hisG [WP_072973043_1]

14. Phosphoribosyl-ATP pyrophosphatase (PRATPP), EC 3.6.1.31
   H2O + 1-(5-Phosphoribosyl)-ATP => H+ + Diphosphate + 1-(5-Phosphoribosyl)-AMP  (cytosol)
   Genes: hisIE [WP_072973053_1]